Regulation of lipolysis in adipocytes - Heterocephalus glaber (naked mole-rat)
KEGG pathway hgl04923
Organism: Heterocephalus glaber (naked mole-rat) (Eukaryotes > Animals > Mammals > Rodents)
Derived from the reference map by orthology, which does not show that the pathway is active here.
Class: Organismal Systems > Endocrine system

Lipolysis in adipocytes, the hydrolysis of triacylglycerol (TAG) to release fatty acids (FAs) and glycerol for use by other organs as energy substrates, is a unique function of white adipose tissue. Lipolysis is under tight hormonal control. During fasting, catecholamines, by binding to Gs-coupled-adrenergic receptors (-AR), activate adenylate cyclase (AC) to increase cAMP and activate protein kinase A (PKA). PKA phosphorylates target protein such as hormone-sensitive lipase (HSL) and perilipin 1 (PLIN). PLIN phosphorylation is a key event in the sequential activation of TAG hydrolysis involving adipose triglyceride lipase (ATGL), HSL, and monoglyceride lipase (MGL). During the fed state, insulin, through activation of phosphodiesterase-3B (PDE-3B), inhibits catecholamine-induced lipolysis via the degradation of cAMP.

Interactions and regulation (reference wiring, genes placed by orthology)
  Key: -> activation, -| inhibition, => induced expression, =| repressed expression, --- binding, -+- dissociation, ..> indirect effect, -/- lost interaction, ... state change.
  Corticosterone => Pnpla2 (indirect effect)
  Pnpla2 --- Abhd5
  Tshb/Cga -> Tshr
  Tshr -> Gnas/101705689 [GNAS]
  Gnas/101705689 [GNAS] -> Adcy1 group (Adcy1, Adcy2, Adcy3, Adcy4, Adcy5, Adcy6, Adcy7, Adcy8, Adcy9)
  Adcy1 group -> 3',5'-Cyclic AMP
  3',5'-Cyclic AMP -> Prkaca/Prkacb
  Prkaca/Prkacb -> Plin1; Lipe (phosphorylation)
  L-Adrenaline -> Adrb1/Adrb2/Adrb3
  Adrb1/Adrb2/Adrb3 -> Gnas/101705689 [GNAS]
  L-Noradrenaline -> Adrb1/Adrb2/Adrb3
  Cidec --- Plin1
  Fabp4/Fabp9 --- Fatty acid
  Nppa -> Npr1
  Npr1 -> 3',5'-Cyclic GMP
  3',5'-Cyclic GMP -> Prkg1/Prkg2
  Prkg1/Prkg2 -> Plin1; Lipe (phosphorylation)
  Ins -> Insr
  Insr -> Irs1/Irs2/Irs4
  Insr -> Pla2g16/101713128 [PLA2G16] (indirect effect)
  Insr =| Pnpla2 (indirect effect)
  Pla2g16/101713128 [PLA2G16] -> Arachidonate
  Irs1/Irs2/Irs4 -> Pik3ca group (Pik3ca, Pik3cd, Pik3cb, Pik3r1, Pik3r3, Pik3r2)
  Pik3ca group -> Akt1/Akt3/Akt2 (indirect effect)
  Akt1/Akt3/Akt2 -> Pde3b
  Adenosine -> Adora1
  Adora1 -> Gnai2/Gnai1/Gnai3
  Gnai2/Gnai1/Gnai3 -| Adcy1 group
  Prostaglandin E2 -> Ptger3
  Ptger3 -> Gnai2/Gnai1/Gnai3
  Npy -> Npy1r
  Npy1r -> Gnai2/Gnai1/Gnai3

Genes
  Ptgs1 (101698854): prostaglandin-endoperoxide synthase 1 [K00509; EC 1.14.99.1]
  Pik3ca (101711934): phosphatidylinositol-4,5-bisphosphate 3-kinase catalytic subunit alpha [K00922; EC 2.7.1.153]
  Pik3cd (101712941): phosphatidylinositol-4,5-bisphosphate 3-kinase catalytic subunit delta [K00922; EC 2.7.1.153]
  Pik3cb (101715249): phosphatidylinositol-4,5-bisphosphate 3-kinase catalytic subunit beta [K00922; EC 2.7.1.153]
  Mgll (101707987): monoglyceride lipase [K01054; EC 3.1.1.23]
  Pik3r1 (101703691): phosphoinositide-3-kinase regulatory subunit 1 [K02649]
  Pik3r3 (101717096): phosphatidylinositol 3-kinase regulatory subunit gamma [K02649]
  Pik3r2 (101718815): phosphoinositide-3-kinase regulatory subunit 2 [K02649]
  Adrb1 (101706546): adrenoceptor beta 1 [K04141]
  Adrb2 (101708921): adrenoceptor beta 2 [K04142]
  Adrb3 (101721160): adrenoceptor beta 3 [K04143]
  Npy1r (101726756): neuropeptide Y receptor Y1 [K04204]
  Tshr (101718949): thyroid stimulating hormone receptor [K04249]
  Ptger3 (101717039): prostaglandin E receptor 3 [K04260]
  Adora1 (101704638): adenosine A1 receptor [K04265]
  Prkaca (101707235): protein kinase cAMP-activated catalytic subunit alpha [K04345; EC 2.7.11.11]
  Prkacb (101721558): protein kinase cAMP-activated catalytic subunit beta [K04345; EC 2.7.11.11]
  Akt1 (101700695): AKT serine/threonine kinase 1 [K04456; EC 2.7.11.1]
  Akt3 (101701289): AKT serine/threonine kinase 3 [K04456; EC 2.7.11.1]
  Akt2 (101719164): AKT serine/threonine kinase 2 [K04456; EC 2.7.11.1]
  Ins (101719971): insulin [K04526]
  Insr (101722168): insulin receptor [K04527; EC 2.7.10.1]
  Gnai2 (101698645): G protein subunit alpha i2 [K04630]
  Gnai1 (101702965): G protein subunit alpha i1 [K04630]
  Gnai3 (101703043): G protein subunit alpha i3 [K04630]
  101705689: guanine nucleotide-binding protein G(s) subunit alpha isoforms short [K04632]
  Gnas (101716905): GNAS complex locus [K04632]
  Npy (101720938): neuropeptide Y [K05232]
  Tshb (101720907): thyroid stimulating hormone beta [K05251]
  Irs2 (101719081): insulin receptor substrate 2 [K07187]
  Lipe (101709284): lipase E, hormone sensitive type [K07188; EC 3.1.1.79]
  Prkg1 (101708361): protein kinase, cGMP-dependent, type I [K07376; EC 2.7.11.12]
  Adcy1 (101711366): adenylate cyclase 1 [K08041; EC 4.6.1.1]
  Adcy2 (101718304): adenylate cyclase 2 [K08042; EC 4.6.1.1]
  Adcy3 (101713887): adenylate cyclase 3 [K08043; EC 4.6.1.1]
  Adcy4 (101719464): adenylate cyclase 4 [K08044; EC 4.6.1.1]
  Adcy5 (101702436): adenylate cyclase 5 [K08045; EC 4.6.1.1]
  Adcy6 (101698189): adenylate cyclase 6 [K08046; EC 4.6.1.1]
  Adcy7 (101712483): adenylate cyclase 7 [K08047; EC 4.6.1.1]
  Adcy8 (101698293): adenylate cyclase 8 [K08048; EC 4.6.1.1]
  Adcy9 (101714605): adenylate cyclase 9 [K08049; EC 4.6.1.1]
  Cga (101704979): glycoprotein hormones, alpha polypeptide [K08522]
  Fabp4 (101706814): fatty acid-binding protein 4, adipocyte [K08753]
  Fabp9 (101707176): fatty acid-binding protein 4, adipocyte [K08753]
  Plin1 (101704225): perilipin-1 [K08768]
  Aqp7 (101725091): aquaporin-7 [K08771]
  Ptgs2 (101704771): prostaglandin-endoperoxide synthase 2 [K11987; EC 1.14.99.1]
  Npr1 (101714641): natriuretic peptide receptor 1 [K12323; EC 4.6.1.2]
  Nppa (101718417): natriuretic peptide A [K12334]
  Pde3b (101724440): phosphodiesterase 3B [K13296; EC 3.1.4.17]
  Abhd5 (101708455): abhydrolase domain containing 5 [K13699; EC 2.3.1.51]
  Irs1 (101708189): insulin receptor substrate 1 [K16172]
  Pnpla2 (101701275): patatin like phospholipase domain containing 2 [K16816; EC 3.1.1.3]
  Pla2g16 (101712273): HRAS-like suppressor 3 [K16817; EC 3.1.1.32, 3.1.1.4]
  101713128: HRAS-like suppressor 2 [K16817; EC 3.1.1.32, 3.1.1.4]
  Irs4 (101719321): insulin receptor substrate 4 [K17446]
  Prkg2 (101697843): protein kinase, cGMP-dependent, type II [K19477; EC 2.7.11.12]
  Cidec (101699734): cell death activator CIDE-C [K25878]
